dTDP-L-rhamnose biosynthesis

Organism: Zea mays CML277
Source: MaizeGDB_E2P2_CML277 E2P2 pathway table (computationally predicted pathway/genome database)

Reactions in order:
1. D-glucopyranose 6-phosphate <=> α-D-glucopyranose 1-phosphate (EC 5.4.2.2; PHOSPHOGLUCMUT-RXN)
   enzyme: phosphoglucomutase (alpha-D-glucose-1,6-bisphosphate-dependent), encoded by Zm00024ab055950, Zm00024ab162530, Zm00024ab219860, Zm00024ab279670, Zm00024ab312500, Zm00024ab315250
2. dTTP + α-D-glucopyranose 1-phosphate + H+ => dTDP-α-D-glucose + diphosphate (EC 2.7.7.24; DTDPGLUCOSEPP-RXN)
   no enzyme is linked to this step in the database
3. dTDP-α-D-glucose => H2O + dTDP-4-dehydro-6-deoxy-α-D-glucopyranose (EC 4.2.1.46; DTDPGLUCDEHYDRAT-RXN)
   enzyme: dTDP-glucose 4,6-dehydratase, encoded by Zm00024ab266590
4. dTDP-4-dehydro-6-deoxy-α-D-glucopyranose => dTDP-4-dehydro-β-L-rhamnose (EC 5.1.3.13; DTDPDEHYDRHAMEPIM-RXN)
   enzyme: dTDP-4-dehydrorhamnose 3,5-epimerase, encoded by Zm00024ab254440
5. dTDP-4-dehydro-β-L-rhamnose + NADPH + H+ => dTDP-β-L-rhamnose + NADP+ (EC 1.1.1.133; DTDPDEHYRHAMREDUCT-RXN)
   enzyme: dTDP-4-dehydrorhamnose reductase, encoded by Zm00024ab254440

Genes (8): Zm00024ab055950, Zm00024ab162530, Zm00024ab219860, Zm00024ab279670, Zm00024ab312500, Zm00024ab315250, Zm00024ab266590, Zm00024ab254440

Identifier: DTDPRHAMSYN-PWY
Pathway class: dTDP-sugar Biosynthesis
Evidence in the reference record: experimental

Summary (from the reference record of this pathway):
β-L-rhamnopyranose is a deoxysugar that functions as a building block of the glycan component of the lipopolysaccharide present in ECA, the enterobacterial common antigen, and of the O-antigens of many bacterial species [PMID 11114506, 14670712]. L-rhamnose is also a component of the plant cell wall pectic polysaccharides rhamnogalacturonan type I and rhamnogalacturonan type II and is present in diverse plant secondary metabolites including anthocyanins, flavonoids and triterpenoids. L-rhamnose has also been observed in archaebacteria. For example, it is the terminal saccharide of the tetrasaccharide attached to the surface (S)-layer glycoprotein Asn-498 of the halophilic archaeon Haloferax volcanii [PMID 22029420, 24194539, 24831810]. Some bacteria such as the actinomycete Saccharopolyspora spinosa also utilize β-L-rhamnopyranose as a component of secondary metabolites (see spinosyn A biosynthesis for an example) [PMID 11544225] [PMID 19126547]. Like most deoxysugars, β-L-rhamnopyranose is synthesized in the activated form of a nucleotide sugar - dTDP-β-L-rhamnose. However, at least in some plants, such as mung bean (Vigna radiata), both dTDP-β-L-rhamnose and UDP-β-L-rhamnose act as sugar donors for the rhamnosylation of flavonoids [PMID 13864832]. Biosynthesis starts with α-D-glucopyranose 1-phosphate, which is activated by dTTP and converted to dTDP-4-dehydro-6-deoxy-α-D-glucopyranose in two steps. The first enzyme of the pathway, RmlA (RfbA) (EC 2.7.7.24), catalyzes the transfer of a thymidylmonophosphate nucleotide to α-D-glucopyranose 1-phosphate [PMID 11053865]. The second enzyme, RmlB (EC 4.2.1.46), catalyzes the oxidation of the C4 hydroxyl group of the sugar, followed by dehydration [PMID 10666612, 11243820]. These two steps are common in the synthesis of many modified sugars used for O-antigen synthesis (see superpathway of dTDP-glucose-derived O-antigen building blocks biosynthesis). dTDP-4-dehydro-6-deoxy-α-D-glucopyranose is then converted to dTDP-4-dehydro-β-L-rhamnose by the action of RmlC (EC 5.1.3.13) [PMID 10089454, 10802738]. In most organisms this enzyme only participates in β-L-rhamnopyranose production, although in some streptomyces species it also participates in synthesis of dTDP-4-O-demethyl-β-L-noviose (see dTDP-4-O-demethyl-β-L-noviose biosynthesis) [PMID 15752721]. The final enzyme of this pathway, EC 1.1.1.133, dTDP-4-dehydrorhamnose reductase, reduces the carbon at the 4th position, resulting in β-L-rhamnopyranose [PMID 10666586]. The pathway is ubiquitous and highly conserved in both Gram-positive and Gram-negative bacteria. It is also found in plants, fungi, and lower eukaryotes [PMID 27009306]. The last two enzymatic activities (epimerase and reductase) are performed in plants by one bifunctional enzyme, NRS/ER [PMID 15020741].
